One subsystem of Gut microbiome atlas model msp_0927, a genome-scale metabolic model of unclassified Erysipelatoclostridium (metagenomic species pangenome msp_0927): 14 reactions.
The model file names no subsystems; reactions are grouped by the subsystem or pathway that their identifiers have in BiGG, VMH, KEGG or MetaCyc, so a group may be only a fragment of its pathway.

1. ATP:NAD+ 2'-phosphotransferase, EC 2.7.1.23
   ATP + NAD → NADP + ADP  (cytosol)

2. ATP:nicotinamide-nucleotide adenylyltransferase, EC 2.7.7.1, 2.7.7.18
   ATP + Nicotinamide ribonucleotide ⇌ NAD + PPi  (cytosol)

3. L-aspartate oxidase, EC 1.4.3.16
   O2 + L-Aspartate → H2O2 + H+ + Iminoaspartate  (cytosol)

4. quinolinate synthase, EC 2.5.1.72
   Glycerone-phosphate + Iminoaspartate → 2 H2O + Phosphate + H+ + Quinolinate  (cytosol)

5. Nicotinate-nucleotide:pyrophosphate phosphoribosyltransferase, EC 2.4.2.19
   CO2 + PPi + Nicotinate ribonucleotide ⇌ 2 H+ + PRPP + Quinolinate  (cytosol)

6. Nicotinate D-ribonucleotide:pyrophosphate phosphoribosyltransferase, EC 2.4.2.11
   PPi + Nicotinate ribonucleotide ⇌ H+ + PRPP + Niacin  (cytosol)

7. Nicotinate D-ribonucleoside:orthophosphate ribosyltransferase, EC 2.4.2.1
   Phosphate + Nicotinate D-ribonucleoside ⇌ Niacin + Ribose 1-phosphate  (cytosol)

8. N-Ribosylnicotinamide:orthophosphate ribosyltransferase, EC 2.4.2.1
   Phosphate + N-Ribosylnicotinamide ⇌ Nicotinamide + Ribose 1-phosphate  (cytosol)

9. Nicotinamide-D-ribonucleotide amidohydrolase, EC 3.5.1.42
   H2O + Nicotinamide ribonucleotide → NH3 + Nicotinate ribonucleotide  (cytosol)

10. ATP:nicotinamide-nucleotide adenylyltransferase, EC 2.7.7.1, 2.7.7.18
   ATP + Nicotinate ribonucleotide ⇌ PPi + Deamido-NAD  (cytosol)

11. Deamido-NAD+:L-glutamine amido-ligase (AMP-forming), EC 6.3.5.1
   H2O + ATP + L-Glutamine + Deamido-NAD → NAD + PPi + AMP + L-Glutamate  (cytosol)

12. Nicotinate D-ribonucleotide phosphohydrolase, EC 3.1.3.5
   H2O + Nicotinate ribonucleotide → Phosphate + H+ + Nicotinate D-ribonucleoside  (cytosol)

13. Nicotinamide ribonucleotide phosphohydrolase, EC 3.1.3.5
   H2O + Nicotinamide ribonucleotide → Phosphate + H+ + N-Ribosylnicotinamide  (cytosol)

14. (S)-2-hydroxymethylglutarate:NAD+ oxidoreductase, EC 1.1.1.291
   NADH + H+ + 2-Formylglutarate ⇌ NAD + (S)-2-(Hydroxymethyl)glutarate  (cytosol)

Subsystem: Nicotinate and nicotinamide metabolism